Exchange and demand reactions in Thalassospira lucentensis MCCC 1A00383 DSM 14000
Subsystem of EMBL GEMs Thalassospira lucentensis MCCC 1A00383 DSM 14000, a genome-scale metabolic model of Thalassospira lucentensis MCCC 1A00383 DSM 14000. It holds 172 reactions.

Boundary reactions, extracellular space, both ways: D-Glucose; H2O; 2',3'-Cyclic AMP; 2',3'-Cyclic CMP; 2',3'-Cyclic GMP; 2',3'-Cyclic UMP; 2-Dehydro-D-gluconate; H+; 2-Phosphoglycolate; 3,4-Dihydroxy-trans-cinnamate; L-Leucine; 3'-AMP; 3'-cmp; 3'-GMP; 3-Oxoadipate; 3'-UMP; 4-Hydroxybenzoate; L-Alanine; Chloride; L-Arabinose; 4-Aminobutanoate; Acetoacetate; Acetaldehyde; Acetate; Choline; Phosphate; Ammonium; Agmatine; D-Alanine; L-Glutamine; Glycine; L-Threonine; L-Arginine; Cys-Gly; D Arabinose; Fe3+; L-Lysine; L-Aspartate; Arsenite; Arsenate; Potassium; L-Proline; Methanol; Butanol; Butyrate (n-C4:0); Benzoate; Calcium; Choline sulfate; Citrate; Magnesium; Mn2+; Co2+; Zinc; Succinate; Formate; Oxalate; CO2; Cu2+; Cu+; O2; L-Glutamate; Diacetyl; Decanoate (n-C10:0); Dodecanoate (n-C12:0); Dihydroxyacetone; D-Lactate; D-Serine; 1-deoxy-D-xylulose; Phosphoethanolamine KDO(2)-lipid (A); D-Galacturonate; Hexadecanoate (n-C16:0); Hexadecenoate (n-C16:1); Octadecanoate (n-C18:0); Octadecenoate (n-C18:1); Tetradecanoate (n-C14:0); Ethanolamine; Ethanol; H2; Fe2+; Enterochelin; Fe-enterobactin; Ferulate; Folate; D-Fructose; Sn-Glycero-3-phosphocholine; Sn-Glycero-3-phospho-1-inositol; Glycerophosphoserine; Beta D-Galactose; L-Galactonate; D-Galactonate; D Galactarate; D-Galactarate; Reduced glutathione; D-Gluconate; D-Glucuronate; Glycerol 3-phosphate; Glycine betaine; Glycerol 2-phosphate; Glycolate; Glycerol; 4-Amino-4-deoxy-L-arabinose modified core oligosaccharide lipid A (G. metallireducens, variant 2); Guanine; Hydrogen sulfide; 4-Hydroxyphenylacetate; Hypoxanthine; Hexanoate (n-C6:0); Taurine; Isobutyrate; L-Isoleucine; Myo-Inositol; KDO(2)-lipid IV(A); Alpha L Arabinan; Lactose; L-Lactate; Maltoheptaose; Two linked disacharide pentapeptide murein units (uncrosslinked, middle of chain); Two disacharide linked murein units, pentapeptide crosslinked tetrapeptide (A2pm->D-ala) (middle of chain); Three disacharide linked murein units (pentapeptide crosslinked tetrapeptide (A2pm->D-ala) tetrapeptide corsslinked tetrapeptide (A2pm->D-ala)) (middle of chain); Two disacharide linked murein units, tetrapeptide corsslinked tetrapeptide (A2pm->D-ala) (middle of chain); Three disacharide linked murein units (tetrapeptide crosslinked tetrapeptide (A2pm->D-ala) & tetrapeptide corsslinked tetrapeptide (A2pm->D-ala)) (middle of chain); Two linked disacharide pentapeptide and tetrapeptide murein units (uncrosslinked, middle of chain); Two linked disacharide tetrapeptide murein units (uncrosslinked, middle of chain); Two linked disacharide tetrapeptide and tripeptide murein units (uncrosslinked, middle of chain); Two linked disacharide pentapeptide and tripeptide murein units (uncrosslinked, middle of chain); L-Methionine; Molybdate; Undecaprenyl diphosphate; Methanesulfonate; NMN; Nitrite; N Ribosylnicotinamide C11H15N2O5; Nitrate; Nitric oxide; Uridine; Undecaprenyl diphosphate galactose-rhamnose-mannose-abequose-acetyl; Octanoate (n-C8:0); Phenylacetic acid; Propionate (n-C3:0); Phenylpropanoate; L-Prolinylglycine; Putrescine; Pyruvate; Sulfate; L-Valine; Spermidine; D-Ribose; L-Rhamnose; Salmochelin-S4-Fe-III; Salmochelin-S4; D-Sorbitol.
Boundary reactions, extracellular space, both ways: Shikimate; Sulfite; Sulfur; Trans 4 Hydroxycinnamate; D-tartrate; Thiamin; Thymine; Trimethylamine; Trimethylamine N-oxide; Toluene; Thiosulfate; Tetradecenoate (n-C14:1); Undecaprenyl phosphate; D-Xylose.
Boundary reactions, cytosol, leaves the system: 2-Octaprenyl-6-hydroxyphenol; P-Cresol; 4-Hydroxy-benzyl alcohol; 5'-deoxyribose; Bis-molybdopterin guanine dinucleotide; Heme O; Lipoate (protein bound); Siroheme.